# Cell wall organisation > hemicellulose > arabinogalactan > biosynthesis

Organism: Petunia axillaris
Source: MapMan bin assignment (PLAZA 5.0)

Cell wall organisation > hemicellulose > arabinogalactan > biosynthesis > beta-1,3-galactosyltransferase (10):
Peaxi162Scf00007g00828, Peaxi162Scf00027g00048, Peaxi162Scf00047g01821, Peaxi162Scf00069g02135, Peaxi162Scf00078g01132, Peaxi162Scf00129g01539, Peaxi162Scf00235g00317, Peaxi162Scf00288g00815, Peaxi162Scf00660g00046, Peaxi162Scf00662g00015

Cell wall organisation > hemicellulose > arabinogalactan > biosynthesis > beta-1,6-galactosyltransferase (1):
Peaxi162Scf00091g00013

Cell wall organisation > hemicellulose > arabinogalactan > biosynthesis > beta-1,6-glucuronosyltransferase (2):
Peaxi162Scf00165g01724, Peaxi162Scf00129g00633

Cell wall organisation > hemicellulose > arabinogalactan > biosynthesis > beta-1,3-arabinofuranosyltransferase (RAY) (1):
Peaxi162Scf00128g00135

Identifier: 21.2.5.1
Parent bin: Cell wall organisation > hemicellulose > arabinogalactan
Child terms with annotated genes: Cell wall organisation > hemicellulose > arabinogalactan > biosynthesis > beta-1,3-galactosyltransferase (10); Cell wall organisation > hemicellulose > arabinogalactan > biosynthesis > beta-1,6-galactosyltransferase (1); Cell wall organisation > hemicellulose > arabinogalactan > biosynthesis > beta-1,6-glucuronosyltransferase (2); Cell wall organisation > hemicellulose > arabinogalactan > biosynthesis > beta-1,3-arabinofuranosyltransferase (RAY) (1)
